ecModel_batch_improved (Yeast-Species-GEMs, ec_Tetrapisispora_phaffii_GEM): Cysteine and methionine metabolism
Organism: Tetrapisispora phaffii
96 reactions and 34 genes.

1. cysteine synthase, EC 2.5.1.47, 2.5.1.49
   hydrogen sulfide + O-acetyl-L-serine -> acetate + H+ + L-cysteine  (cytoplasm)
   Genes: G8BUU7_TETPH

2. cystathionine gamma-synthase, EC 2.5.1.48
   L-cysteine + O-acetyl-L-homoserine -> acetate + H+ + L-cystathionine  (cytoplasm)
   Genes: G8BZR1_TETPH

3. cystathionine g-lyase, EC 4.4.1.1
   H2O + L-cystathionine -> 2-oxobutanoate + ammonium + L-cysteine  (cytoplasm)
   Genes: G8BZT5_TETPH

4. gamma-glutamylcysteine synthetase, EC 6.3.2.2
   ATP + L-cysteine + L-glutamate -> ADP + H+ + L-gamma-glutamyl-L-cysteine + phosphate  (cytoplasm)
   Genes: G8BXG6_TETPH

5. glutathione synthetase (No1)
   ATP + L-gamma-glutamyl-L-cysteine + L-glycine + 2.1368e-05 prot_G8BWL7 -> ADP + glutathione + H+ + phosphate  (cytoplasm)
   Genes: G8BWL7_TETPH

6. O-succinylhomoserine lyase (L-cysteine), EC 4.4.1.1
   L-cysteine + O-succinyl-L-homoserine -> H+ + L-cystathionine + succinate  (cytoplasm)
   Genes: G8BZR1_TETPH or G8BZT5_TETPH

7. O-succinylhomoserine lyase (L-cysteine) (reversible), EC 4.4.1.1
   H+ + L-cystathionine + succinate -> L-cysteine + O-succinyl-L-homoserine  (cytoplasm)
   Genes: G8BZR1_TETPH or G8BZT5_TETPH

8. L-serine deaminase, EC 4.3.1.17, 4.3.1.19
   L-serine -> ammonium + pyruvate  (cytoplasm)
   Genes: G8BUB4_TETPH

9. L-threonine deaminase, EC 4.3.1.17, 4.3.1.19
   L-threonine -> 2-oxobutanoate + ammonium  (cytoplasm)
   Genes: G8BUB4_TETPH

10. 2,3-diketo-5-methylthio-1-phosphopentane degradation reaction (No1)
   5-(methylsulfanyl)-2,3-dioxopentyl phosphate + 3 H2O + 2.354e-05 prot_G8BUM7 + 2.354e-05 prot_G8BWK2 -> 4-methylthio-2-oxobutanoate + formate + 6 H+ + phosphate  (cytoplasm)
   Genes: G8BUM7_TETPH and G8BWK2_TETPH

11. 2-oxo-4-methyl-3-carboxypentanoate decarboxylation (arm)
   (2S)-2-isopropyl-3-oxosuccinate + H+ -> pmet_r_0029  (cytoplasm)
   Genes: G8BQ96_TETPH or G8BQZ4_TETPH

12. 2-oxo-4-methyl-3-carboxypentanoate decarboxylation (No1)
   2.2474e-07 prot_G8BQ96 + pmet_r_0029 -> 4-methyl-2-oxopentanoate + CO2  (cytoplasm)
   Genes: G8BQ96_TETPH

13. leucine transaminase (reversible) (arm)
   4-methyl-2-oxopentanoate + L-glutamate -> pmet_r_0699_REV  (cytoplasm)
   Genes: G8BQ96_TETPH or G8BQZ4_TETPH

14. leucine transaminase (reversible) (No1)
   2.584e-07 prot_G8BQ96 + pmet_r_0699_REV -> 2-oxoglutarate + L-leucine  (cytoplasm)
   Genes: G8BQ96_TETPH

15. phenylalanine transaminase, EC 2.6.1.39, 2.6.1.57
   2-oxoglutarate + L-phenylalanine -> keto-phenylpyruvate + L-glutamate  (cytoplasm)
   Genes: G8BT02_TETPH

16. phenylalanine transaminase (reversible), EC 2.6.1.39, 2.6.1.57
   keto-phenylpyruvate + L-glutamate -> 2-oxoglutarate + L-phenylalanine  (cytoplasm)
   Genes: G8BT02_TETPH

17. tryptophan transaminase, EC 2.6.1.39, 2.6.1.57
   2-oxoglutarate + L-tryptophan -> indole-3-pyruvate + L-glutamate  (cytoplasm)
   Genes: G8BT02_TETPH

18. 2-aminoadipate transaminase, EC 2.6.1.39, 2.6.1.57, 2.6.1.7
   2-oxoadipic acid + L-glutamate -> 2-oxoglutarate + L-2-aminoadipate  (cytoplasm)
   Genes: G8BN12_TETPH or G8BT02_TETPH or G8C1T4_TETPH

19. 2-aminoadipate transaminase (reversible), EC 2.6.1.39, 2.6.1.57, 2.6.1.7
   2-oxoglutarate + L-2-aminoadipate -> 2-oxoadipic acid + L-glutamate  (cytoplasm)
   Genes: G8BN12_TETPH or G8BT02_TETPH or G8C1T4_TETPH

20. tyrosine transaminase, EC 2.6.1.39, 2.6.1.57
   3-(4-hydroxyphenyl)pyruvate + L-glutamate -> 2-oxoglutarate + L-tyrosine  (cytoplasm)
   Genes: G8BT02_TETPH

21. tyrosine transaminase (reversible), EC 2.6.1.39, 2.6.1.57
   2-oxoglutarate + L-tyrosine -> 3-(4-hydroxyphenyl)pyruvate + L-glutamate  (cytoplasm)
   Genes: G8BT02_TETPH

22. aspartate transaminase (reversible) (arm)
   L-glutamate + oxaloacetate -> pmet_r_0216_REV  (cytoplasm)
   Genes: G8BW38_TETPH or G8BW78_TETPH

23. aspartate transaminase (reversible) (No1)
   4.8393e-07 prot_G8BW38 + pmet_r_0216_REV -> 2-oxoglutarate + L-aspartate  (cytoplasm)
   Genes: G8BW38_TETPH

24. aspartate transaminase (arm)
   2-oxoglutarate + L-aspartate -> pmet_r_0216  (cytoplasm)
   Genes: G8BW38_TETPH or G8BW78_TETPH

25. aspartate transaminase (No1)
   pmet_r_0216 + 8.6266e-07 prot_G8BW38 -> L-glutamate + oxaloacetate  (cytoplasm)
   Genes: G8BW38_TETPH

26. isoleucine transaminase (reversible) (arm)
   (S)-3-methyl-2-oxopentanoate + L-glutamate -> pmet_r_0663_REV  (cytoplasm)
   Genes: G8BQ96_TETPH or G8BQZ4_TETPH

27. isoleucine transaminase (reversible) (No1)
   2.584e-07 prot_G8BQ96 + pmet_r_0663_REV -> 2-oxoglutarate + L-isoleucine  (cytoplasm)
   Genes: G8BQ96_TETPH

28. isoleucine transaminase (arm)
   2-oxoglutarate + L-isoleucine -> pmet_r_0663  (cytoplasm)
   Genes: G8BQ96_TETPH or G8BQZ4_TETPH

29. isoleucine transaminase (No1)
   2.584e-07 prot_G8BQ96 + pmet_r_0663 -> (S)-3-methyl-2-oxopentanoate + L-glutamate  (cytoplasm)
   Genes: G8BQ96_TETPH

30. valine transaminase (reversible) (arm)
   3-methyl-2-oxobutanoate + L-glutamate -> pmet_r_1087_REV  (cytoplasm)
   Genes: G8BQ96_TETPH or G8BQZ4_TETPH

31. valine transaminase (reversible) (No1)
   2.584e-07 prot_G8BQ96 + pmet_r_1087_REV -> 2-oxoglutarate + L-valine  (cytoplasm)
   Genes: G8BQ96_TETPH

32. L-erythro-4-hydroxyglutamate:2-oxoglutarate aminotransferase (No1)
   2-oxoglutarate + erythro-4-hydroxy-L-glutamic acid + 8.6266e-07 prot_G8BW38 -> 4-hydroxy-2-oxoglutarate + L-glutamate  (cytoplasm)
   Genes: G8BW38_TETPH

33. leucine transaminase (arm)
   2-oxoglutarate + L-leucine -> pmet_r_0699  (cytoplasm)
   Genes: G8BQ96_TETPH or G8BQZ4_TETPH

34. leucine transaminase (No1)
   3.0933e-07 prot_G8BQ96 + pmet_r_0699 -> 4-methyl-2-oxopentanoate + L-glutamate  (cytoplasm)
   Genes: G8BQ96_TETPH

35. leucine transaminase (No2)
   3.0933e-07 prot_G8BQZ4 + pmet_r_0699 -> 4-methyl-2-oxopentanoate + L-glutamate  (cytoplasm)
   Genes: G8BQZ4_TETPH

36. valine transaminase (arm)
   2-oxoglutarate + L-valine -> pmet_r_1087  (cytoplasm)
   Genes: G8BQ96_TETPH or G8BQZ4_TETPH

37. valine transaminase (No1)
   2.2474e-07 prot_G8BQ96 + pmet_r_1087 -> 3-methyl-2-oxobutanoate + L-glutamate  (cytoplasm)
   Genes: G8BQ96_TETPH

38. valine transaminase (No2)
   2.2474e-07 prot_G8BQZ4 + pmet_r_1087 -> 3-methyl-2-oxobutanoate + L-glutamate  (cytoplasm)
   Genes: G8BQZ4_TETPH

39. valine transaminase (reversible) (No2)
   2.584e-07 prot_G8BQZ4 + pmet_r_1087_REV -> 2-oxoglutarate + L-valine  (cytoplasm)
   Genes: G8BQZ4_TETPH

40. isoleucine transaminase (No2)
   2.584e-07 prot_G8BQZ4 + pmet_r_0663 -> (S)-3-methyl-2-oxopentanoate + L-glutamate  (cytoplasm)
   Genes: G8BQZ4_TETPH

41. isoleucine transaminase (reversible) (No2)
   2.584e-07 prot_G8BQZ4 + pmet_r_0663_REV -> 2-oxoglutarate + L-isoleucine  (cytoplasm)
   Genes: G8BQZ4_TETPH

42. malate dehydrogenase, cytoplasmic (reversible) (No1)
   H+ + NADH + oxaloacetate + 6.101e-08 prot_G8BMK3 -> (S)-malate + NAD  (cytoplasm)
   Genes: G8BMK3_TETPH

43. malate dehydrogenase, cytoplasmic (No1)
   (S)-malate + NAD + 1.5432e-05 prot_G8BMK3 -> H+ + NADH + oxaloacetate  (cytoplasm)
   Genes: G8BMK3_TETPH

44. aspartate transaminase (No2)
   pmet_r_0216 + 8.6266e-07 prot_G8BW78 -> L-glutamate + oxaloacetate  (cytoplasm)
   Genes: G8BW78_TETPH

45. aspartate kinase (No1)
   ATP + L-aspartate + 1.2237e-06 prot_G8BRA0 -> 4-phospho-L-aspartate + ADP  (cytoplasm)
   Genes: G8BRA0_TETPH

46. aspartate-semialdehyde dehydrogenase, EC 1.2.1.11
   4-phospho-L-aspartate + H+ + NADPH -> L-aspartate 4-semialdehyde + NADP(+) + phosphate  (cytoplasm)
   Genes: G8BMV3_TETPH

47. homoserine dehydrogenase (NADH) (No1)
   H+ + L-aspartate 4-semialdehyde + NADH + 1.2302e-05 prot_G8BZP6 -> L-homoserine + NAD  (cytoplasm)
   Genes: G8BZP6_TETPH

48. homoserine O-trans-acetylase, EC 2.3.1.31
   acetyl-CoA + L-homoserine -> CoA + O-acetyl-L-homoserine  (cytoplasm)
   Genes: G8BQ49_TETPH

49. O-acetylhomoserine (thiol)-lyase, EC 2.5.1.47, 2.5.1.49
   methanethiol + O-acetyl-L-homoserine -> acetate + H+ + L-methionine  (cytoplasm)
   Genes: G8BUU7_TETPH

50. methionine adenosyltransferase (No1)
   ATP + H2O + L-methionine + 7.21501e-10 prot_G8BQ57 -> diphosphate + phosphate + S-adenosyl-L-methionine  (cytoplasm)
   Genes: G8BQ57_TETPH

51. adenosylmethionine decarboxylase, EC 4.1.1.50
   H+ + S-adenosyl-L-methionine -> CO2 + S-adenosylmethioninamine  (cytoplasm)
   Genes: G8BVL5_TETPH

52. spermidine synthase, EC 2.5.1.16
   putrescine + S-adenosylmethioninamine -> 5'-S-methyl-5'-thioadenosine + H+ + spermidine  (cytoplasm)
   Genes: G8BNF3_TETPH

53. 5'-methylthioadenosine phosphorylase (No1)
   5'-S-methyl-5'-thioadenosine + phosphate + 1.4854e-05 prot_G8BU17 -> adenine + S-methyl-5-thio-alpha-D-ribose 1-phosphate  (cytoplasm)
   Genes: G8BU17_TETPH

54. spermine synthase, EC 2.5.1.22
   S-adenosylmethioninamine + spermidine -> 5'-S-methyl-5'-thioadenosine + H+ + spermine  (cytoplasm)
   Genes: G8BMU7_TETPH

55. homocysteine S-methyltransferase, EC 2.1.1.10
   L-homocysteine + S-adenosyl-L-methionine -> H+ + L-methionine + S-adenosyl-L-homocysteine  (cytoplasm)
   Genes: G8BWD7_TETPH or G8BXA5_TETPH

56. adenosylhomocysteinase (No1)
   H2O + S-adenosyl-L-homocysteine + 0.00035162 prot_G8BTW7 -> adenosine + L-homocysteine  (cytoplasm)
   Genes: G8BTW7_TETPH

57. 5-methyltetrahydropteroyltriglutamate-homocysteine S-methyltransferase, EC 2.1.1.14
   5-methyltetrahydropteroyltri-L-glutamic acid + L-homocysteine -> L-methionine + tetrahydropteroyltri-L-glutamic acid  (cytoplasm)
   Genes: G8BTG4_TETPH

58. methionine synthase, EC 2.1.1.14
   5-methyltetrahydrofolate + L-homocysteine -> H+ + L-methionine + THF  (cytoplasm)
   Genes: G8BTG4_TETPH

59. cystathionine beta-synthase (No1)
   L-homocysteine + L-serine + 1.292e-05 prot_G8BZI8 -> H2O + L-cystathionine  (cytoplasm)
   Genes: G8BZI8_TETPH

60. O-acetylhomoserine (thiol)-lyase, EC 2.5.1.47, 2.5.1.49
   hydrogen sulfide + O-acetyl-L-homoserine -> acetate + H+ + L-homocysteine  (cytoplasm)
   Genes: G8BUU7_TETPH

61. homoserine dehydrogenase (NADP) (No1)
   H+ + L-aspartate 4-semialdehyde + NADPH + 1.2302e-05 prot_G8BZP6 -> L-homoserine + NADP(+)  (cytoplasm)
   Genes: G8BZP6_TETPH

62. aspartate transaminase (reversible) (No2)
   4.8393e-07 prot_G8BW78 + pmet_r_0216_REV -> 2-oxoglutarate + L-aspartate  (cytoplasm)
   Genes: G8BW78_TETPH

63. leucine transaminase (reversible) (No2)
   2.584e-07 prot_G8BQZ4 + pmet_r_0699_REV -> 2-oxoglutarate + L-leucine  (cytoplasm)
   Genes: G8BQZ4_TETPH

64. 2-oxo-4-methyl-3-carboxypentanoate decarboxylation (No2)
   2.2474e-07 prot_G8BQZ4 + pmet_r_0029 -> 4-methyl-2-oxopentanoate + CO2  (cytoplasm)
   Genes: G8BQZ4_TETPH

65. 2-oxo-4-methyl-3-carboxypentanoate decarboxylation (arm)
   (2S)-2-isopropyl-3-oxosuccinate + H+ -> pmet_r_0030  (mitochondrion)
   Genes: G8BQ96_TETPH or G8BQZ4_TETPH

66. 2-oxo-4-methyl-3-carboxypentanoate decarboxylation (No1)
   2.2474e-07 prot_G8BQ96 [cytoplasm] + pmet_r_0030 [mitochondrion] -> 4-methyl-2-oxopentanoate [mitochondrion] + CO2 [mitochondrion]
   Genes: G8BQ96_TETPH

67. leucine transaminase (reversible) (arm)
   4-methyl-2-oxopentanoate + L-glutamate -> pmet_r_0700_REV  (mitochondrion)
   Genes: G8BQ96_TETPH or G8BQZ4_TETPH

68. leucine transaminase (reversible) (No1)
   2.584e-07 prot_G8BQ96 [cytoplasm] + pmet_r_0700_REV [mitochondrion] -> 2-oxoglutarate [mitochondrion] + L-leucine [mitochondrion]
   Genes: G8BQ96_TETPH

69. L-erythro-4-hydroxyglutamate:2-oxoglutarate aminotransferase, EC 2.6.1.1
   2-oxoglutarate + erythro-4-hydroxy-L-glutamic acid -> 4-hydroxy-2-oxoglutarate + L-glutamate  (mitochondrion)
   Genes: G8BW78_TETPH

70. aspartate transaminase, EC 2.6.1.1
   L-glutamate + oxaloacetate -> 2-oxoglutarate + L-aspartate  (mitochondrion)
   Genes: G8BW78_TETPH

71. isoleucine transaminase (arm)
   2-oxoglutarate + L-isoleucine -> pmet_r_0664  (mitochondrion)
   Genes: G8BQ96_TETPH or G8BQZ4_TETPH

72. isoleucine transaminase (No1)
   2.584e-07 prot_G8BQ96 [cytoplasm] + pmet_r_0664 [mitochondrion] -> (S)-3-methyl-2-oxopentanoate [mitochondrion] + L-glutamate [mitochondrion]
   Genes: G8BQ96_TETPH

73. isoleucine transaminase (reversible) (arm)
   (S)-3-methyl-2-oxopentanoate + L-glutamate -> pmet_r_0664_REV  (mitochondrion)
   Genes: G8BQ96_TETPH or G8BQZ4_TETPH

74. isoleucine transaminase (reversible) (No1)
   2.584e-07 prot_G8BQ96 [cytoplasm] + pmet_r_0664_REV [mitochondrion] -> 2-oxoglutarate [mitochondrion] + L-isoleucine [mitochondrion]
   Genes: G8BQ96_TETPH

75. leucine transaminase (arm)
   2-oxoglutarate + L-leucine -> pmet_r_0700  (mitochondrion)
   Genes: G8BQ96_TETPH or G8BQZ4_TETPH

76. leucine transaminase (No1)
   3.0933e-07 prot_G8BQ96 [cytoplasm] + pmet_r_0700 [mitochondrion] -> 4-methyl-2-oxopentanoate [mitochondrion] + L-glutamate [mitochondrion]
   Genes: G8BQ96_TETPH

77. valine transaminase, mitochondiral (reversible) (arm)
   3-methyl-2-oxobutanoate + L-glutamate -> pmet_r_1088_REV  (mitochondrion)
   Genes: G8BQ96_TETPH or G8BQZ4_TETPH

78. valine transaminase, mitochondiral (reversible) (No1)
   2.584e-07 prot_G8BQ96 [cytoplasm] + pmet_r_1088_REV [mitochondrion] -> 2-oxoglutarate [mitochondrion] + L-valine [mitochondrion]
   Genes: G8BQ96_TETPH

79. valine transaminase, mitochondiral (arm)
   2-oxoglutarate + L-valine -> pmet_r_1088  (mitochondrion)
   Genes: G8BQ96_TETPH or G8BQZ4_TETPH

80. valine transaminase, mitochondiral (No1)
   2.2474e-07 prot_G8BQ96 [cytoplasm] + pmet_r_1088 [mitochondrion] -> 3-methyl-2-oxobutanoate [mitochondrion] + L-glutamate [mitochondrion]
   Genes: G8BQ96_TETPH

81. valine transaminase, mitochondiral (No2)
   2.2474e-07 prot_G8BQZ4 [cytoplasm] + pmet_r_1088 [mitochondrion] -> 3-methyl-2-oxobutanoate [mitochondrion] + L-glutamate [mitochondrion]
   Genes: G8BQZ4_TETPH

82. valine transaminase, mitochondiral (reversible) (No2)
   2.584e-07 prot_G8BQZ4 [cytoplasm] + pmet_r_1088_REV [mitochondrion] -> 2-oxoglutarate [mitochondrion] + L-valine [mitochondrion]
   Genes: G8BQZ4_TETPH

83. leucine transaminase (No2)
   3.0933e-07 prot_G8BQZ4 [cytoplasm] + pmet_r_0700 [mitochondrion] -> 4-methyl-2-oxopentanoate [mitochondrion] + L-glutamate [mitochondrion]
   Genes: G8BQZ4_TETPH

84. isoleucine transaminase (reversible) (No2)
   2.584e-07 prot_G8BQZ4 [cytoplasm] + pmet_r_0664_REV [mitochondrion] -> 2-oxoglutarate [mitochondrion] + L-isoleucine [mitochondrion]
   Genes: G8BQZ4_TETPH

85. isoleucine transaminase (No2)
   2.584e-07 prot_G8BQZ4 [cytoplasm] + pmet_r_0664 [mitochondrion] -> (S)-3-methyl-2-oxopentanoate [mitochondrion] + L-glutamate [mitochondrion]
   Genes: G8BQZ4_TETPH

86. leucine transaminase (reversible) (No2)
   2.584e-07 prot_G8BQZ4 [cytoplasm] + pmet_r_0700_REV [mitochondrion] -> 2-oxoglutarate [mitochondrion] + L-leucine [mitochondrion]
   Genes: G8BQZ4_TETPH

87. 2-oxo-4-methyl-3-carboxypentanoate decarboxylation (No2)
   2.2474e-07 prot_G8BQZ4 [cytoplasm] + pmet_r_0030 [mitochondrion] -> 4-methyl-2-oxopentanoate [mitochondrion] + CO2 [mitochondrion]
   Genes: G8BQZ4_TETPH

88. purine-nucleoside phosphorylase (No1)
   nicotinamide ribose + phosphate + 4.9603e-06 prot_G8BU17 + 4.9603e-06 prot_G8BTS6 + 4.9603e-06 prot_G8BUI3 -> alpha-D-ribose 1-phosphate(2-) + H+ + nicotinamide  (cytoplasm)
   Genes: G8BTS6_TETPH and G8BU17_TETPH and G8BUI3_TETPH

89. aspartate transaminase (No1)
   2-oxoglutarate [peroxisome] + L-aspartate [peroxisome] + 8.6266e-07 prot_G8BW38 [cytoplasm] -> L-glutamate [peroxisome] + oxaloacetate [peroxisome]
   Genes: G8BW38_TETPH

90. tyrosine transaminase (No1)
   3-(4-hydroxyphenyl)pyruvate [peroxisome] + L-glutamate [peroxisome] + 1.9841e-05 prot_G8BW38 [cytoplasm] -> 2-oxoglutarate [peroxisome] + L-tyrosine [peroxisome]
   Genes: G8BW38_TETPH

91. L-erythro-4-hydroxyglutamate:2-oxoglutarate aminotransferase (No1)
   2-oxoglutarate [peroxisome] + erythro-4-hydroxy-L-glutamic acid [peroxisome] + 8.6266e-07 prot_G8BW38 [cytoplasm] -> 4-hydroxy-2-oxoglutarate [peroxisome] + L-glutamate [peroxisome]
   Genes: G8BW38_TETPH

92. aspartate transaminase (reversible) (No1)
   L-glutamate [peroxisome] + oxaloacetate [peroxisome] + 4.8393e-07 prot_G8BW38 [cytoplasm] -> 2-oxoglutarate [peroxisome] + L-aspartate [peroxisome]
   Genes: G8BW38_TETPH

93. malate dehydrogenase, peroxisomal (reversible) (No1)
   H+ [peroxisome] + NADH [peroxisome] + oxaloacetate [peroxisome] + 6.101e-08 prot_G8BVW8 [cytoplasm] -> (S)-malate [peroxisome] + NAD [peroxisome]
   Genes: G8BVW8_TETPH

94. malate dehydrogenase, peroxisomal (No1)
   (S)-malate [peroxisome] + NAD [peroxisome] + 1.5432e-05 prot_G8BVW8 [cytoplasm] -> H+ [peroxisome] + NADH [peroxisome] + oxaloacetate [peroxisome]
   Genes: G8BVW8_TETPH

95. malate dehydrogenase (No1)
   (S)-malate [mitochondrion] + NAD [mitochondrion] + 1.5432e-05 prot_G8C073 [cytoplasm] -> H+ [mitochondrion] + NADH [mitochondrion] + oxaloacetate [mitochondrion]
   Genes: G8C073_TETPH

96. malate dehydrogenase (reversible) (No1)
   H+ [mitochondrion] + NADH [mitochondrion] + oxaloacetate [mitochondrion] + 6.101e-08 prot_G8C073 [cytoplasm] -> (S)-malate [mitochondrion] + NAD [mitochondrion]
   Genes: G8C073_TETPH